Organism: Manihot esculenta
Source: CassavaCyc table of unknown date (computationally predicted pathway/genome database)
The source copy stores no step order; order and directions below are inferred from shared metabolites.

Steps:
1. (-)-lariciresinol + NADPH + H+ => (+)-secoisolariciresinol + NADP+ (EC 1.23.1.4)
   enzyme: (+)-pinoresinol/(-)-lariciresinol reductase, encoded by Manes.15G185300, Manes.17G009100
2. (+)-secoisolariciresinol <=> justicidin B
   no enzyme is linked to this step in the database
3. 2 coniferyl alcohol + hydrogen peroxide => 2 coniferyl alcohol radical + 2 H2O (EC 1.11.1.7)
   no enzyme is linked to this step in the database
4. 4 coniferyl alcohol + dioxygen => 4 coniferyl alcohol radical + 2 H2O (EC 1.10.3.2)
   no enzyme is linked to this step in the database
5. 2 coniferyl alcohol radical => (+)-pinoresinol (EC 1.10.3.-)
   enzyme: (+)-pinoresinol-forming dirigent protein, encoded by Manes.01G050700
   follows step 3
6. reaction without a stored equation (EC 1.3.1)
   enzyme: (+)-pinoresinol/(-)-lariciresinol reductase, encoded by Manes.15G185300, Manes.17G009100

Genes (3): Manes.15G185300, Manes.17G009100, Manes.01G050700

The pathway described above is: justicidin B biosynthesis

Identifier: PWY-6824
Pathway class: Lignan Biosynthesis
Linked pathways: coniferyl alcohol -> phenylpropanoid biosynthesis
Expected taxonomic range: Viridiplantae
Expected taxonomic range: Viridiplantae
References: PMID 17257599, 16872135, 8910615

Summary (from the reference record of this pathway):
Calli and hairy roots of Linum perenne accumulate the arylnaphthalene lignan justicidin B as a major constituent [PMID 16872135]. There is growing interest in lignans like justicidin B and synthetic derivatives due to their application in cancer chemotherapy and other pharmacological effects [PMID 11809070]. justicidin B shows strong cytotoxicity on the chronic myeloid leukemia cells [PMID 16872135]. But more actively justicidin B, given its property of being a potent bone resorption inhibitor was used as a lead compound for the design of new antirheumatic drugs [PMID 16872135]. Two distinct enzyme classes of (+)-pinoresinol/(+)-lariciresinol reductase (PLR) have been identified which catalyze the second step in the arylnapthalene lignan biosynthesis. Those enzymes are bifunctional and catalyze the enantioselective reduction of (+)-pinoresinol and (-)-lariciresinol towards (+)-secoisolariciresinol as discovered in Forsythia [PMID 8910615]. This pathway shows another unique bifunctional PLR enzyme which displays opposing enantiospecificty, it prefers (+)-pinoresinol in the first step and prefers the (-)-lariciresinol in the second step. The enzymes catalyzing the last two steps of justicidin B biosynthesis are currently under investigation and the enzymes are yet to be isolated [PMID 17257599].
